One subsystem of EMBL GEMs Brachybacterium phenoliresistens W13A50, a genome-scale metabolic model of Brachybacterium phenoliresistens W13A50: 3 reactions and 2 genes.
The model file names no subsystems; reactions are grouped by the subsystem or pathway that their identifiers have in BiGG, VMH, KEGG or MetaCyc, so a group may be only a fragment of its pathway.

1. Acyl-CoA dehydrogenase (butanoyl-CoA), EC 1.3.99.2
   Crotonoyl-CoA + H+ + NADH => Butanoyl-CoA + NAD+  (cytosol)
   Genes: WP_084148532.1

2. Acyl-CoA dehydrogenase (hexanoyl-CoA), EC 1.3.1.44
   H+ + Trans-Hex-2-enoyl-CoA + NADH => Hexanoyl-CoA (n-C6:0CoA) + NAD+  (cytosol)
   Genes: WP_084148532.1

3. Fatty acid  CoA ligase  tetradecanoate
   ATP + CoA + Tetradecanoate (n-C14:0) => AMP + Diphosphate + Tetradecanoyl-CoA (n-C14:0CoA)  (cytosol)
   Genes: WP_038372060.1

Subsystem: Fatty Acid Degradation